Pathway: Histidine metabolism - Kosakonia sp. MUSA4
KEGG pathway kou00340
Organism: Kosakonia sp. MUSA4 (Prokaryotes > Bacteria > Enterobacteria > Kosakonia)
Projected from a reference pathway through KEGG orthologs, so not all of it need apply to this organism.
Class: Metabolism > Amino acid metabolism

Histidine biosynthesis, PRPP => histidine (module M00026, complete in this genome)
1) 5-Phospho-alpha-D-ribose 1-diphosphate <=> 1-(5-Phospho-D-ribosyl)-ATP. 1-(5-Phospho-D-ribosyl)-ATP + Diphosphate <=> ATP + 5-Phospho-alpha-D-ribose 1-diphosphate (R01071, EC 2.4.2.17). Catalysed by ATP phosphoribosyltransferase: C0557_16315.
2) 1-(5-Phospho-D-ribosyl)-ATP => Phosphoribosyl-AMP. 1-(5-Phospho-D-ribosyl)-ATP + H2O <=> Phosphoribosyl-AMP + Diphosphate (R04035, EC 3.6.1.31). Catalysed by phosphoribosyl-AMP cyclohydrolase / phosphoribosyl-ATP pyrophosphohydrolase: C0557_16350.
3) Phosphoribosyl-AMP => 5-(5-Phospho-D-ribosylaminoformimino)-1-(5-phosphoribosyl)-imidazole-4-carboxamide. Phosphoribosyl-AMP + H2O <=> 5-(5-Phospho-D-ribosylaminoformimino)-1-(5-phosphoribosyl)-imidazole-4-carboxamide (R04037, EC 3.5.4.19). Catalysed by phosphoribosyl-AMP cyclohydrolase / phosphoribosyl-ATP pyrophosphohydrolase: C0557_16350.
4) 5-(5-Phospho-D-ribosylaminoformimino)-1-(5-phosphoribosyl)-imidazole-4-carboxamide <=> N-(5'-Phospho-D-1'-ribulosylformimino)-5-amino-1-(5''-phospho-D-ribosyl)-4-imidazolecarboxamide (R04640, EC 5.3.1.16). Catalysed by phosphoribosylformimino-5-aminoimidazole carboxamide ribotide isomerase: hisA (C0557_16340).
5) N-(5'-Phospho-D-1'-ribulosylformimino)-5-amino-1-(5''-phospho-D-ribosyl)-4-imidazolecarboxamide => D-erythro-1-(Imidazol-4-yl)glycerol 3-phosphate. N-(5'-Phospho-D-1'-ribulosylformimino)-5-amino-1-(5''-phospho-D-ribosyl)-4-imidazolecarboxamide + L-Glutamine <=> D-erythro-1-(Imidazol-4-yl)glycerol 3-phosphate + 1-(5'-Phosphoribosyl)-5-amino-4-imidazolecarboxamide + L-Glutamate (R04558, EC 4.3.2.10). Catalysed by imidazole glycerol-phosphate synthase subunit HisF: hisF (C0557_16345); imidazole glycerol-phosphate synthase subunit HisH: hisH (C0557_16335).
6) D-erythro-1-(Imidazol-4-yl)glycerol 3-phosphate => 3-(Imidazol-4-yl)-2-oxopropyl phosphate. D-erythro-1-(Imidazol-4-yl)glycerol 3-phosphate <=> 3-(Imidazol-4-yl)-2-oxopropyl phosphate + H2O (R03457, EC 4.2.1.19). Catalysed by imidazoleglycerol-phosphate dehydratase / histidinol-phosphatase: C0557_16330.
7) 3-(Imidazol-4-yl)-2-oxopropyl phosphate <=> L-Histidinol phosphate. L-Histidinol phosphate + 2-Oxoglutarate <=> 3-(Imidazol-4-yl)-2-oxopropyl phosphate + L-Glutamate (R03243, EC 2.6.1.9). Catalysed by histidinol-phosphate aminotransferase: C0557_16325.
8) L-Histidinol phosphate => L-Histidinol. L-Histidinol phosphate + H2O <=> L-Histidinol + Orthophosphate (R03013, EC 3.1.3.15). Catalysed by imidazoleglycerol-phosphate dehydratase / histidinol-phosphatase: C0557_16330; histidinol-phosphatase: C0557_10465.
9) L-Histidinol => L-Histidinal. L-Histidinol + NAD+ <=> L-Histidinal + NADH + H+ (R03012, EC 1.1.1.23). Catalysed by histidinol dehydrogenase: hisD (C0557_16320).
10) L-Histidinal => L-Histidine. L-Histidinal + H2O + NAD+ <=> L-Histidine + NADH + H+ (R01163, EC 1.1.1.23). Catalysed by histidinol dehydrogenase: hisD.

Histidine degradation, histidine => N-formiminoglutamate => glutamate (module M00045, complete in this genome)
1) L-Histidine => Urocanate. L-Histidine <=> Urocanate + Ammonia (R01168, EC 4.3.1.3). Catalysed by histidine ammonia-lyase: hutH (C0557_17845), C0557_22795.
2) Urocanate => 4-Imidazolone-5-propanoate. 4-Imidazolone-5-propanoate <=> Urocanate + H2O (R02914, EC 4.2.1.49). Catalysed by urocanate hydratase: hutU (C0557_22820).
3) 4-Imidazolone-5-propanoate => N-Formimino-L-glutamate. 4-Imidazolone-5-propanoate + H2O <=> N-Formimino-L-glutamate (R02288, EC 3.5.2.7). Catalysed by imidazolonepropionase: C0557_22825.
4) N-Formimino-L-glutamate => N-Formyl-L-glutamate. N-Formimino-L-glutamate + H2O <=> N-Formyl-L-glutamate + Ammonia (R02286, EC 3.5.3.13). Catalysed by formimidoylglutamate deiminase: C0557_22765.
5) N-Formyl-L-glutamate => L-Glutamate. N-Formyl-L-glutamate + H2O <=> Formate + L-Glutamate (R00525, EC 3.5.1.68). Catalysed by N-formylglutamate deformylase: hutG (C0557_22830).

Further reactions
Imidazole-4-acetaldehyde => Imidazole-4-acetate. Imidazole-4-acetaldehyde + NAD+ + H2O <=> Imidazole-4-acetate + NADH + H+ (R04065, EC 1.2.1.3). Catalysed by aldehyde dehydrogenase (NAD+): C0557_11480.

Modules complete in this genome
Histidine biosynthesis, PRPP => histidine (M00026)
Histidine degradation, histidine => N-formiminoglutamate => glutamate (M00045)
